Molybdopterin biosynthesis in Paraglaciecola hydrolytica

Class: Cofactor biosynthesis. Proteins placed by automatic annotation (unreviewed entries).

Member: molybdopterin synthase (EC 2.8.1.12). Genes: AX660_19495 (A0A148KN43)
  2 [molybdopterin-synthase sulfur-carrier protein]-C-terminal-Gly-aminoethanethioate + cyclic pyranopterin phosphate + H2O = molybdopterin + 2 [molybdopterin-synthase sulfur-carrier protein]-C-terminal Gly-Gly + 2 H(+) [RHEA:26333]
Member: molybdopterin molybdotransferase (EC 2.10.1.1). Genes: AX660_04400 (A0A136A623)
  adenylyl-molybdopterin + molybdate = Mo-molybdopterin + AMP + H(+) [RHEA:35047]
Member: GTP 3',8-cyclase (EC 4.1.99.22). Genes: moaA (AX660_19470, A0A148KN61)
  GTP + AH2 + S-adenosyl-L-methionine = (8S)-3',8-cyclo-7,8-dihydroguanosine 5'-triphosphate + 5'-deoxyadenosine + L-methionine + A + H(+) [RHEA:49576]
Member: cyclic pyranopterin monophosphate synthase (EC 4.6.1.17). Genes: moaC (AX660_19485, A0A148KNW5)
  (8S)-3',8-cyclo-7,8-dihydroguanosine 5'-triphosphate = cyclic pyranopterin phosphate + diphosphate [RHEA:49580]
Other members. Genes: AX660_19480 (A0A148KN42)
